L-threonine biosynthesis in Fonsecaea nubica

Class: Amino-acid biosynthesis. Proteins placed by automatic annotation (unreviewed entries).

Sub-pathway: L-threonine from L-aspartate
Step 2 of 5: aspartate-semialdehyde dehydrogenase (EC 1.2.1.11). Genes: AYO20_06549 (A0A178CXU9)
  L-aspartate 4-semialdehyde + phosphate + NADP(+) = 4-phospho-L-aspartate + NADPH + H(+) [RHEA:24284]
Step 3 of 5: homoserine dehydrogenase (EC 1.1.1.3). Genes: AYO20_09043 (A0A178CLN5)
  L-homoserine + NADP(+) = L-aspartate 4-semialdehyde + NADPH + H(+) [RHEA:15761]
Step 4 of 5: homoserine kinase (EC 2.7.1.39). Genes: AYO20_02938 (A0A178D967)
  L-homoserine + ATP = O-phospho-L-homoserine + ADP + H(+) [RHEA:13985]

Not placed at a step:
Other members. Genes: AYO20_10913 (A0A178C1D4)
